Pentose phosphate pathway - Salinispora arenicola
KEGG pathway saq00030
Organism: Salinispora arenicola (Prokaryotes > Bacteria > Actinomycetota > Salinispora)
The steps and any description are KEGG's general ones. This genome's genes are matched to them by orthology.
Class: Metabolism > Carbohydrate metabolism

The pentose phosphate pathway is a process of glucose turnover that produces NADPH as reducing equivalents and pentoses as essential parts of nucleotides. There are two different phases in the pathway. One is irreversible oxidative phase in which glucose-6P is converted to ribulose-5P by oxidative decarboxylation, and NADPH is generated. The other is reversible non-oxidative phase in which phosphorylated sugars are interconverted to generate xylulose-5P, ribulose-5P, and ribose-5P. Phosphoribosyl pyrophosphate (PRPP) formed from ribose-5P is an activated compound used in the biosynthesis of histidine and purine/pyrimidine nucleotides. This pathway map also shows the Entner-Doudoroff pathway where 6-P-gluconate is dehydrated and then cleaved into pyruvate and glyceraldehyde-3P.

Pentose phosphate pathway (Pentose phosphate cycle) (module M00004, complete in this genome)
1. beta-D-Glucose 6-phosphate => D-Glucono-1,5-lactone 6-phosphate. beta-D-Glucose 6-phosphate + NADP+ <=> D-Glucono-1,5-lactone 6-phosphate + NADPH + H+ (R02736, EC 1.1.1.363, 1.1.1.49). Catalysed by glucose-6-phosphate 1-dehydrogenase: Sare_1660, Sare_3319. Alternatively: beta-D-Glucose 6-phosphate + NAD+ <=> D-Glucono-1,5-lactone 6-phosphate + NADH + H+ (R10907, EC 1.1.1.363). Catalysed by glucose-6-phosphate 1-dehydrogenase: Sare_1660, Sare_3319.
2. D-Glucono-1,5-lactone 6-phosphate => 6-Phospho-D-gluconate. D-Glucono-1,5-lactone 6-phosphate + H2O <=> 6-Phospho-D-gluconate (R02035, EC 3.1.1.31). Catalysed by 6-phosphogluconolactonase: Sare_3321; 6-phosphogluconolactonase: Sare_3976.
3. 6-Phospho-D-gluconate => D-Ribulose 5-phosphate. 6-Phospho-D-gluconate + NADP+ <=> D-Ribulose 5-phosphate + CO2 + NADPH + H+ (R01528, EC 1.1.1.44). Catalysed by 6-phosphogluconate dehydrogenase: Sare_0003, Sare_3824. Alternatively: 6-Phospho-D-gluconate + NAD+ <=> D-Ribulose 5-phosphate + CO2 + NADH + H+ (R10221, EC 1.1.1.343). Catalysed by 6-phosphogluconate dehydrogenase: Sare_0003, Sare_3824.
4. D-Ribulose 5-phosphate <=> D-Xylulose 5-phosphate (R01529, EC 5.1.3.1). Catalysed by ribulose-phosphate 3-epimerase: Sare_1865.
5. From the product of step 3: D-Ribulose 5-phosphate <=> D-Ribose 5-phosphate. D-Ribose 5-phosphate <=> D-Ribulose 5-phosphate (R01056, EC 5.3.1.6). Catalysed by ribose 5-phosphate isomerase B: Sare_3889.
6. D-Ribose 5-phosphate + D-Xylulose 5-phosphate <=> Sedoheptulose 7-phosphate + D-Glyceraldehyde 3-phosphate. Sedoheptulose 7-phosphate + D-Glyceraldehyde 3-phosphate <=> D-Ribose 5-phosphate + D-Xylulose 5-phosphate (R01641, EC 2.2.1.1). Catalysed by transketolase: Sare_1272, Sare_1273, Sare_3316, Sare_4985.
7. Sedoheptulose 7-phosphate + D-Glyceraldehyde 3-phosphate <=> D-Erythrose 4-phosphate + D-Fructose 6-phosphate (R08575, EC 2.2.1.2). Catalysed by transaldolase: Sare_3317; transaldolase / glucose-6-phosphate isomerase: Sare_3318.
8. D-Erythrose 4-phosphate + D-Xylulose 5-phosphate <=> D-Fructose 6-phosphate + D-Glyceraldehyde 3-phosphate. D-Fructose 6-phosphate + D-Glyceraldehyde 3-phosphate <=> D-Erythrose 4-phosphate + D-Xylulose 5-phosphate (R01067, EC 2.2.1.1). Catalysed by transketolase: Sare_1272, Sare_1273, Sare_3316, Sare_4985.
9. D-Fructose 6-phosphate <=> alpha-D-Glucose 6-phosphate. alpha-D-Glucose 6-phosphate <=> D-Fructose 6-phosphate (R13199, EC 5.3.1.9). Catalysed by glucose-6-phosphate isomerase: Sare_3318.
10. alpha-D-Glucose 6-phosphate <=> beta-D-Glucose 6-phosphate (R02739, EC 5.3.1.9). Catalysed by glucose-6-phosphate isomerase: Sare_3318.

Formaldehyde assimilation, ribulose monophosphate pathway (module M00345, partly present)
1. D-Ribulose 5-phosphate + Formaldehyde <=> D-arabino-Hex-3-ulose 6-phosphate. Reaction R05338. No gene is listed for this step.
2. D-arabino-Hex-3-ulose 6-phosphate <=> D-Fructose 6-phosphate. Reaction R05339. No gene is listed for this step.
3. D-Fructose 6-phosphate => D-Fructose 1,6-bisphosphate. ATP + D-Fructose 6-phosphate <=> ADP + D-Fructose 1,6-bisphosphate (R00756, EC 2.7.1.11). Catalysed by ATP-dependent phosphofructokinase / diphosphate-dependent phosphofructokinase: Sare_3497.
4. D-Fructose 1,6-bisphosphate <=> D-Glyceraldehyde 3-phosphate. D-Fructose 1,6-bisphosphate <=> Glycerone phosphate + D-Glyceraldehyde 3-phosphate (R01068, EC 4.1.2.13). Catalysed by fructose-bisphosphate aldolase, class II: Sare_0135.

Further reactions
2-Dehydro-3-deoxy-6-phospho-D-gluconate <=> D-Glyceraldehyde 3-phosphate + Pyruvate (R05605, EC 4.1.2.14). Catalysed by 2-dehydro-3-deoxyphosphogluconate aldolase / (4S)-4-hydroxy-2-oxoglutarate aldolase: Sare_3005.
D-Ribose 5-phosphate <=> 5-Phospho-alpha-D-ribose 1-diphosphate. ATP + D-Ribose 5-phosphate <=> AMP + 5-Phospho-alpha-D-ribose 1-diphosphate (R01049, EC 2.7.6.1). Catalysed by ribose-phosphate pyrophosphokinase: Sare_0733, Sare_4106.
2-Dehydro-3-deoxy-D-gluconate => 2-Dehydro-3-deoxy-6-phospho-D-gluconate. ATP + 2-Dehydro-3-deoxy-D-gluconate <=> ADP + 2-Dehydro-3-deoxy-6-phospho-D-gluconate (R01541, EC 2.7.1.45). Catalysed by 2-dehydro-3-deoxygluconokinase: Sare_3006.
D-Xylulose 5-phosphate => D-Glyceraldehyde 3-phosphate. D-Xylulose 5-phosphate + Orthophosphate <=> Acetyl phosphate + D-Glyceraldehyde 3-phosphate + H2O (R01621, EC 4.1.2.9). Catalysed by xylulose-5-phosphate/fructose-6-phosphate phosphoketolase: Sare_1533.
D-Fructose 6-phosphate <=> D-Fructose 1,6-bisphosphate. Diphosphate + D-Fructose 6-phosphate <=> Orthophosphate + D-Fructose 1,6-bisphosphate (R00764, EC 2.7.1.90). Catalysed by ATP-dependent phosphofructokinase / diphosphate-dependent phosphofructokinase: Sare_3497.
D-Fructose 1,6-bisphosphate => D-Fructose 6-phosphate. D-Fructose 1,6-bisphosphate + H2O <=> D-Fructose 6-phosphate + Orthophosphate (R00762, EC 3.1.3.11). Catalysed by fructose-1,6-bisphosphatase II: Sare_0820.
alpha-D-Glucose 6-phosphate <=> beta-D-Fructose 6-phosphate (R02740, EC 5.3.1.9). Catalysed by glucose-6-phosphate isomerase: Sare_3318.
D-Gluconic acid => 6-Phospho-D-gluconate. ATP + D-Gluconic acid <=> ADP + 6-Phospho-D-gluconate (R01737, EC 2.7.1.12). Catalysed by gluconokinase: Sare_3181.
D-Glucono-1,5-lactone => D-Gluconic acid. D-Glucono-1,5-lactone + H2O <=> D-Gluconic acid (R01519, EC 3.1.1.17). Catalysed by gluconolactonase: Sare_0633.
D-Ribose <=> D-Ribose 5-phosphate. ATP + D-Ribose <=> ADP + D-Ribose 5-phosphate (R01051, EC 2.7.1.15). Catalysed by ribokinase: Sare_1094.
alpha-D-Ribose 1-phosphate <=> D-Ribose 5-phosphate (R01057, EC 5.4.2.2). Catalysed by phosphoglucomutase: Sare_1699.
beta-D-Glucose <=> D-Glucono-1,5-lactone. beta-D-Glucose + NAD+ <=> D-Glucono-1,5-lactone + NADH + H+ (R01520, EC 1.1.1.47). Catalysed by glucose 1-dehydrogenase: Sare_0635.
beta-D-Glucose <=> D-Glucono-1,5-lactone. beta-D-Glucose + NADP+ <=> D-Glucono-1,5-lactone + NADPH + H+ (R01521, EC 1.1.1.47). Catalysed by glucose 1-dehydrogenase: Sare_0635.
2-Deoxy-D-ribose 5-phosphate <=> D-Glyceraldehyde 3-phosphate. 2-Deoxy-D-ribose 5-phosphate <=> D-Glyceraldehyde 3-phosphate + Acetaldehyde (R01066, EC 4.1.2.4). Catalysed by deoxyribose-phosphate aldolase: Sare_0772.
Deoxyribose <=> 2-Deoxy-D-ribose 5-phosphate. 2-Deoxy-D-ribose 5-phosphate + ADP <=> Deoxyribose + ATP (R02750, EC 2.7.1.15). Catalysed by ribokinase: Sare_1094.

Other genes on the map
Sare_0462: Alcohol dehydrogenase GroES domain protein [K22969; EC 1.1.1.47]

Compounds on the reference map, across all species
Pyruvate; D-Glucose; D-Fructose 6-phosphate; D-Ribose 5-phosphate; D-Glyceraldehyde 3-phosphate; 5-Phospho-alpha-D-ribose 1-diphosphate; D-Ribose; 3-Phospho-D-glycerate; D-Glucono-1,5-lactone; D-Ribulose 5-phosphate; 2-Dehydro-3-deoxy-D-gluconate; beta-D-Glucose; D-Xylulose 5-phosphate; D-Gluconic acid; D-Glycerate; D-Erythrose 4-phosphate; 6-Phospho-D-gluconate; D-Fructose 1,6-bisphosphate; D-Glyceraldehyde; alpha-D-Ribose 1-phosphate; 2-Phospho-D-glycerate; alpha-D-Glucose 6-phosphate; 2-Deoxy-D-ribose 1-phosphate; 2-Deoxy-D-ribose 5-phosphate; D-Ribose 1,5-bisphosphate; beta-D-Glucose 6-phosphate; D-Ribulose 1,5-bisphosphate; 6-Phospho-2-dehydro-D-gluconate; D-Glucono-1,5-lactone 6-phosphate; Deoxyribose; Sedoheptulose; 2-Amino-2-deoxy-D-gluconate; 2-Dehydro-3-deoxy-6-phospho-D-gluconate; Sedoheptulose 7-phosphate; D-arabino-Hex-3-ulose 6-phosphate; 2-Keto-D-gluconic acid; D-Glucosaminate-6-phosphate

Modules complete in this genome
Pentose phosphate pathway (Pentose phosphate cycle) (M00004)
PRPP biosynthesis, ribose-5P => PRPP (M00005)
Pentose phosphate pathway, oxidative phase, glucose-6P => ribulose-5P (M00006)
Pentose phosphate pathway, non-oxidative phase, fructose-6P => ribose-5P (M00007)

Related pathways
Glycolysis / Gluconeogenesis; Pentose and glucuronate interconversions; Galactose metabolism; Purine metabolism; Pyrimidine metabolism; Histidine metabolism; Glyoxylate and dicarboxylate metabolism; Vitamin B6 metabolism
